Organism: Phyllobacterium trifolii. Proteins placed by automatic annotation (unreviewed entries).

Sub-pathway: D-alanine from L-alanine
Step 1 of 1: alanine racemase (EC 5.1.1.1). Genes: FHS21_000454 (A0A839U5P7)
  L-alanine = D-alanine [RHEA:20249]

Pathway: D-alanine biosynthesis (amino-acid biosynthesis) in Phyllobacterium trifolii.
